MapMan bin: Amino acid metabolism > biosynthesis > glutamate family > glutamate-derived amino acids > arginine > carbamoyl phosphate synthetase heterodimer > small subunit
Species: Sequoiadendron giganteum
Database: MapMan bin assignment (PLAZA 5.0)
Identifier: 4.1.1.1.2.1.2
Parent bin: Amino acid metabolism > biosynthesis > glutamate family > glutamate-derived amino acids > arginine > carbamoyl phosphate synthetase heterodimer

Genes assigned to this bin (1):
- SEGI_05555
